L-alanine degradation via transaminase pathway in Brugia pahangi

Class: Amino-acid degradation. Proteins placed by automatic annotation (unreviewed entries).

Sub-pathway: pyruvate from L-alanine
Step 1 of 1: alanine transaminase (EC 2.6.1.2). Genes: BPAG_LOCUS13217 (A0A0N4TWH6)
  L-alanine + 2-oxoglutarate = pyruvate + L-glutamate [RHEA:19453]
